Organism: Helianthus annuus
Source: SunflowerCyc enzyme list, placed on PMN pathways by enzyme name (computationally predicted pathway/genome database)

Steps:
1. aldehydo-D-ribose 5-phosphate + D-glyceraldehyde 3-phosphate + L-glutamine => H+ + pyridoxal 5'-phosphate + L-glutamate + phosphate + 3 H2O (EC 4.3.3.6)
   enzyme: pyridoxal 5'-phosphate synthase, encoded by HanXRQChr09g0272441, HanXRQChr14g0456021, HanXRQChr01g0018371, HanXRQChr01g0007121

Genes (4): HanXRQChr09g0272441, HanXRQChr14g0456021, HanXRQChr01g0018371, HanXRQChr01g0007121

The pathway described above is: pyridoxal 5'-phosphate biosynthesis II

Identifier: PWY-6466
Synonyms: vitamin B6 biosynthesis
Pathway class: Vitamin B6 Biosynthesis
Linked pathways: pyridoxal 5'-phosphate -> 4-amino-2-methyl-5-diphosphomethylpyrimidine biosynthesis II; D-glyceraldehyde 3-phosphate -> Glycolysis; D-ribose 5-phosphate -> pentose phosphate pathway (non-oxidative branch); L-glutamine -> L-glutamine biosynthesis I
Evidence in the reference record: experimental
References: PMID 20919991, 15771487, 16157873, 19523954, 14764090, 12271461, 12649274, 9791124

Summary (from the reference record of this pathway):
Pyridoxal-5'-phosphate (PLP, vitamin B6) is an essential cofactor in all living systems [PMID 7748903]. It plays an important role in amino acid and carbohydrate metabolism and has also been implicated in singlet oxygen resistance [PMID 11701851]. Some anaerobic bacteria, such as E. coli, synthsize pyridoxal 5'-phosphate from D-erythrose-4-phosphate and 1-deoxy-D-xylulose 5-phosphate in a multistep pathway, as described in pyridoxal 5'-phosphate biosynthesis I in MetaCyc. However, most bacteria, as well as archaebacteria, fungi, and plants synthesize PLP in a single complex reaction, as described in here. The reaction is catalyzed by the pyridoxal 5'-phosphate synthase complex, a dimeric complex that includes two different subunits [PMID 16030023]. The glutamine hydrolase subunit (encoded by pdxT) catalyzes the hydrolysis of L-glutamine, producing L-glutamate and ammonia [PMID 14585832]. The ammonia is not released from the enzyme - instead, it is channeled to the active site of the synthase subunit (pdxS) by a 100Å tunnel. The synthase subunit (Pdx1, pdxS) condenses the ammonium with D-ribose-5-phosphate and D-glyceraldehyde-3-phosphate in a complex series of reactions and produces pyridoxal 5'-phosphate [PMID 18271580]. The purified proteins have been used in vitro in a reconstituted system [PMID 15771487], and a detailed model for the enzyme's mechanism has been suggested [PMID 17189272, 18271580, 18260082, 18516049].
